One subsystem of EMBL GEMs Pontibacter roseus DSM 17521, a genome-scale metabolic model of Pontibacter roseus DSM 17521: 22 reactions and 22 genes.
The model file names no subsystems; reactions are grouped by the subsystem or pathway that their identifiers have in BiGG, VMH, KEGG or MetaCyc, so a group may be only a fragment of its pathway.

reaction | equation | compartment | EC | gene rule | PMID
Adenylosuccinate synthase | L-Aspartate + GTP + IMP → N6-(1,2-Dicarboxyethyl)-AMP + GDP + 2 H+ + Phosphate | cytosol | 6.3.4.4 | WP_018477360.1 | -
Adenylsuccinate lyase | N6-(1,2-Dicarboxyethyl)-AMP ⇌ AMP + Fumarate | cytosol | 4.3.2.2 | WP_018478345.1 | -
Adenylosuccinate lyase | (S)-2-[5-Amino-1-(5-phospho-D-ribosyl)imidazole-4-carboxamido]succinate ⇌ 5-Amino-1-(5-Phospho-D-ribosyl)imidazole-4-carboxamide + Fumarate | cytosol | 4.3.2.2 | WP_018478345.1 | -
Phosphoribosylaminoimidazolecarboxamide formyltransferase | 10-Formyltetrahydrofolate + 5-Amino-1-(5-Phospho-D-ribosyl)imidazole-4-carboxamide ⇌ 5-Formamido-1-(5-phospho-D-ribosyl)imidazole-4-carboxamide + 5,6,7,8-Tetrahydrofolate | cytosol | 2.1.2.3 | WP_018476706.1 | -
IMP cyclohydrolase | H2O + IMP ⇌ 5-Formamido-1-(5-phospho-D-ribosyl)imidazole-4-carboxamide | cytosol | 3.5.4.10 | WP_018476706.1 | -
Phosphoribosylglycinamide formyltransferase | 10-Formyltetrahydrofolate + N1-(5-Phospho-D-ribosyl)glycinamide ⇌ N2-Formyl-N1-(5-phospho-D-ribosyl)glycinamide + H+ + 5,6,7,8-Tetrahydrofolate | cytosol | 2.1.2.2 | WP_018476707.1 | -
Phosphoribosylformylglycinamidine synthase | ATP + N2-Formyl-N1-(5-phospho-D-ribosyl)glycinamide + L-Glutamine + H2O → ADP + 2-(Formamido)-N1-(5-phospho-D-ribosyl)acetamidine + L-Glutamate + H+ + Phosphate | cytosol | 6.3.5.3 | WP_018477217.1 or WP_018479635.1 | -
Phosphoribosylaminoimidazole synthase | ATP + 2-(Formamido)-N1-(5-phospho-D-ribosyl)acetamidine → ADP + 5-amino-1-(5-phospho-D-ribosyl)imidazole + 2 H+ + Phosphate | cytosol | 6.3.3.1 | WP_018479423.1 or WP_026236127.1 | -
Aspartate carbamoyltransferase | L-Aspartate + Carbamoyl phosphate → N-Carbamoyl-L-aspartate + H+ + Phosphate | cytosol | 2.1.3.2 | WP_018477044.1 | -
Dihydroorotase | (S)-Dihydroorotate + H2O ⇌ N-Carbamoyl-L-aspartate + H+ | cytosol | 3.5.2.3 | WP_018478338.1 or WP_018480119.1 or WP_026236540.1 | -
CTP synthase (glutamine) | ATP + L-Glutamine + H2O + UTP → ADP + CTP + L-Glutamate + 2 H+ + Phosphate | cytosol | 6.3.4.2 | WP_018477496.1 | -
Dihydoorotic acid dehydrogenase (quinone8) | (S)-Dihydroorotate + Ubiquinone-8 → Orotate + Ubiquinol-8 | cytosol | - | WP_018477261.1 | -
Orotate phosphoribosyltransferase | Orotidine 5'-phosphate + Diphosphate ⇌ Orotate + 5-Phospho-alpha-D-ribose 1-diphosphate | cytosol | 2.4.2.10 | WP_018477762.1 | -
Glutamine phosphoribosyldiphosphate amidotransferase | L-Glutamine + H2O + 5-Phospho-alpha-D-ribose 1-diphosphate → L-Glutamate + Diphosphate + 5-Phospho-beta-D-ribosylamine | cytosol | 2.4.2.14 | WP_026236428.1 | -
Phosphoribosylglycinamide synthase | ATP + Glycine + 5-Phospho-beta-D-ribosylamine ⇌ ADP + N1-(5-Phospho-D-ribosyl)glycinamide + H+ + Phosphate | cytosol | 6.3.4.13 | WP_018476986.1 or WP_018479423.1 | -
Dihydroorotic acid (menaquinone-8) | (S)-Dihydroorotate + Menaquinone 8 → Menaquinol 8 + Orotate | cytosol | - | WP_018477261.1 | -
Dihydoorotic acid dehydrogenase  irreversible | (S)-Dihydroorotate + O2 → Hydrogen peroxide + Orotate | cytosol | 1.3.99.11 | WP_018477261.1 | -
IMP dehydrogenase | H2O + IMP + NAD+ → H+ + NADH + Xanthosine 5'-phosphate | cytosol | 1.1.1.205 | WP_018476920.1 or WP_018477640.1 | -
GMP synthase | ATP + Ammonium + Xanthosine 5'-phosphate → AMP + GMP + 2 H+ + Diphosphate | cytosol | 6.3.5.2 | WP_018477400.1 | -
GMP synthase | ATP + L-Glutamine + H2O + Xanthosine 5'-phosphate → AMP + L-Glutamate + GMP + 2 H+ + Diphosphate | cytosol | 6.3.5.2 | WP_018477400.1 | -
Orotidine-5'-phosphate decarboxylase | H+ + Orotidine 5'-phosphate → CO2 + UMP | cytosol | 4.1.1.23 | WP_018477266.1 | -
Phosphoribosylaminoimidazolesuccinocarboxamide synthase | 5-amino-1-(5-phospho-D-ribosyl)imidazole-4-carboxylate + L-Aspartate + ATP → (S)-2-[5-Amino-1-(5-phospho-D-ribosyl)imidazole-4-carboxamido]succinate + ADP + H+ + Phosphate | cytosol | 6.3.2.6 | WP_018479086.1 | -

Subsystem: Purine and Pyrimidine Biosynthesis